DTDP-L-rhamnose biosynthesis in Antrihabitans stalactiti

Class: Carbohydrate biosynthesis. Proteins placed by automatic annotation (unreviewed entries).

Member: dTDP-4-dehydrorhamnose 3,5-epimerase (EC 5.1.3.13). Genes: rfbC (FGL95_16670, A0A848KCR3)
  dTDP-4-dehydro-6-deoxy-alpha-D-glucose = dTDP-4-dehydro-beta-L-rhamnose [RHEA:16969]
Other members. Genes: rfbD (FGL95_13660, A0A848KIM1)
